# Protein translocation > nucleus > nucleocytoplasmic transport > Ran-activation accessory protein (RanBP1)

Organism: Panicum hallii
Source: MapMan bin assignment (PLAZA 5.0)

Genes assigned to this bin (2):
- Pahal.3G320200
- Pahal.9G502100

Identifier: 23.5.1.5
Parent bin: Protein translocation > nucleus > nucleocytoplasmic transport
